superpathway of plastoquinol biosynthesis

Organism: Beta vulgaris subsp. vulgaris
Source: SugarbeetCyc enzyme list, placed on PMN pathways by enzyme name (computationally predicted pathway/genome database)

Steps:
[4-hydroxyphenylpyruvate biosynthesis]
1. L-tyrosine + 2-oxoglutarate <=> 3-(4-hydroxyphenyl)pyruvate + L-glutamate (EC 2.6.1.1, 2.6.1.57, 2.6.1.5, 2.6.1.27; TYROSINE-AMINOTRANSFERASE-RXN)
   enzyme: tyrosine aminotransferase, encoded by BV4_086570_MXOR, BV9_220350_PRUZ, BV9_225780_OENC, BV9_225800_DFHX, BV5_107030_GAZY, BV2_047390_YGZE
[nonaprenyl diphosphate biosynthesis I]
2. geranyl diphosphate + 7 3-methylbut-3-en-1-yl diphosphate => all-trans-nonaprenyl diphosphate + 7 diphosphate (EC 2.5.1.84; TRANS-OCTAPRENYLTRANSTRANSFERASE-RXN)
   enzyme: solanesyl diphosphate synthase, encoded by BV7_164490_NJXP
[plastoquinol-9 biosynthesis I]
3. 3-(4-hydroxyphenyl)pyruvate + dioxygen => CO2 + homogentisate (EC 1.13.11.27; 4-HYDROXYPHENYLPYRUVATE-DIOXYGENASE-RXN)
   enzyme: 4-hydroxyphenylpyruvate dioxygenase, encoded by BV9_204190_ORFW, BV9_204200_XAXT
4. all-trans-nonaprenyl diphosphate + homogentisate + H+ => 2-methyl-6-all-trans-nonaprenyl-1,4-benzoquinol + CO2 + diphosphate (EC 2.5.1.117; RXN-2761)
   enzyme: homogentisate solanyltransferase, encoded by BV_001230_CXWA, BV3_068510_YYSM
5. S-adenosyl-L-methionine + 2-methyl-6-all-trans-nonaprenyl-1,4-benzoquinol => plastoquinol-9 + S-adenosyl-L-homocysteine + H+ (EC 2.1.1.295; RXN-2762)
   enzyme: 2-methyl-6-solanyl-1,4-benzoquinone methyltransferase, encoded by BV5_120130_JNXJ

Genes (12): BV4_086570_MXOR, BV9_220350_PRUZ, BV9_225780_OENC, BV9_225800_DFHX, BV5_107030_GAZY, BV2_047390_YGZE, BV7_164490_NJXP, BV9_204190_ORFW, BV9_204200_XAXT, BV_001230_CXWA, BV3_068510_YYSM, BV5_120130_JNXJ

Identifier: PWY-5864
Synonyms: superpathway of plastoquinone biosynthesis
Pathway class: Plastoquinol Biosynthesis
Sub-pathways: 4-hydroxyphenylpyruvate biosynthesis; nonaprenyl diphosphate biosynthesis I; plastoquinol-9 biosynthesis I
Linked pathways: L-tyrosine -> L-tyrosine Biosynthesis; geranyl diphosphate -> geranyl diphosphate biosynthesis; (2E,6E)-farnesyl diphosphate -> trans, trans-farnesyl diphosphate biosynthesis; chorismate -> chorismate biosynthesis I
Evidence in the reference record: computational

Summary (from the reference record of this pathway):
Plastoquinone, like ubiquinone, is a benzoquinone electron carrier. Plastoquinone is a member of the photosynthetic electron transport chain and is also a cofactor involved in the desaturation of phytoene in the synthesis of carotenoid, a photosynthetic pigment. It is found in higher plants, cyanobacteria and red, brown and green algae. Plastoquinone was isolated originally in in 1946 from alfalfa, but wasn't identified at the time. It was rediscovered in 1959 and its structure described in the same year (see [PMID 7022156]). The committed step in plastoquinone biosynthesis is condensation of homogentisate (providing the aromatic head) and solanesyl pyrophosphate (providing the hydrophobic prenyl tail). An analogous reaction is found in the pathway for vitamin E biosynthesis. There is some indication that the pathway for plastoquinone biosynthesis in cyanobacteria may be different than that of plants. Inactivation of the cyanobacterial 4-hydroxyphenylpyruvate dioxygenase, which catalyzes the conversion of p-hydroxyphenylpyruvate to homogentisate, while abolishing tocopherol biosynthesis, had no effect on the synthesis of plastoquinone [PMID 12123828]. This finding suggests that plastoquinone may be synthesized in cyanobacteria by a different pathway. However, such an alternative pathway has not been described.
